L-valine degradation in Rheinheimera mesophila

Class: Amino-acid degradation. Proteins placed by automatic annotation (unreviewed entries).

Member: 3-hydroxyisobutyrate dehydrogenase (EC 1.1.1.31). Genes: mmsB (EIK76_16905, A0A3P3QB43)
  3-hydroxy-2-methylpropanoate + NAD(+) = 2-methyl-3-oxopropanoate + NADH + H(+) [RHEA:17681]
